Organism: Secale cereale
Source: MapMan bin assignment (PLAZA 5.0)

Genes assigned to this bin (1):
- GWHGASIY040897

MapMan bin: Photosynthesis > photophosphorylation > photosystem II > assembly > thylakoid biogenesis factor (CPSFL1)
Identifier: 1.1.1.3.25
Parent bin: Photosynthesis > photophosphorylation > photosystem II > assembly
